Pathway: Ribosome - Phyllostomus discolor (pale spear-nosed bat)
KEGG pathway pdic03010
Organism: Phyllostomus discolor (pale spear-nosed bat) (Eukaryotes > Animals > Mammals > Chiroptera)
The steps and any description are KEGG's general ones. This genome's genes are matched to them by orthology.
Class: Genetic Information Processing > Translation

## Genes
  114512503: 18S ribosomal RNA [K01979]
  114489806: large subunit 5S ribosomal RNA [K01981]
  114489807: large subunit 5S ribosomal RNA [K01981]
  114489808: large subunit 5S ribosomal RNA [K01981]
  114489811: large subunit 5S ribosomal RNA [K01981]
  114489822: large subunit 5S ribosomal RNA [K01981]
  114489833: large subunit 5S ribosomal RNA [K01981]
  114489845: large subunit 5S ribosomal RNA [K01981]
  114512504: 28S ribosomal RNA [K01982]
  114512505: large subunit 5.8S ribosomal RNA [K01986]
  MRPL1 (114492303): large subunit ribosomal protein L1 [K02863]
  MRPL10 (114503521): large subunit ribosomal protein L10 [K02864]
  RPL10A (114494762): large subunit ribosomal protein L10Ae [K02865]
  RPL10L (114492775): large subunit ribosomal protein L10e [K02866]
  RPL10 (114505069): large subunit ribosomal protein L10e [K02866]
  MRPL11 (114499730): large subunit ribosomal protein L11 [K02867]
  RPL11 (114496086): large subunit ribosomal protein L11e [K02868]
  RPL12 (114502421): 60S ribosomal protein L12 [K02870]
  MRPL13 (114514707): large subunit ribosomal protein L13 [K02871]
  RPL13 (114488304): large subunit ribosomal protein L13e [K02873]
  MRPL14 (114493853): large subunit ribosomal protein L14 [K02874]
  114499249: large subunit ribosomal protein L14e [K02875]
  RPL14 (114501884): large subunit ribosomal protein L14e [K02875]
  MRPL15 (114501919): large subunit ribosomal protein L15 [K02876]
  MRPL16 (114499440): large subunit ribosomal protein L16 [K02878]
  MRPL17 (114500432): large subunit ribosomal protein L17 [K02879]
  MRPL18 (114495339): large subunit ribosomal protein L18 [K02881]
  114495065: large subunit ribosomal protein L18Ae [K02882]
  RPL18A (114502637): large subunit ribosomal protein L18Ae [K02882]
  MRPL19 (114499783): large subunit ribosomal protein L19 [K02884]
  114499960: large subunit ribosomal protein L19 [K02884]
  114492220: large subunit ribosomal protein L19e [K02885]
  RPL19 (114503568): large subunit ribosomal protein L19e [K02885]
  MRPL2 (114494257): large subunit ribosomal protein L2 [K02886]
  MRPL20 (114497349): large subunit ribosomal protein L20 [K02887]
  MRPL22 (114509703): large subunit ribosomal protein L22 [K02890]
  RPL22L1 (114490574): large subunit ribosomal protein L22e [K02891]
  RPL22 (114496266): large subunit ribosomal protein L22e [K02891]
  114506918: large subunit ribosomal protein L22e [K02891]
  MRPL23 (114499350): large subunit ribosomal protein L23 [K02892]
  114492291: 60S ribosomal protein L23a [K02893]
  114513309: 60S ribosomal protein L23a-like [K02893]
  RPL23 (114502645): large subunit ribosomal protein L23e [K02894]
  MRPL24 (114489232): large subunit ribosomal protein L24 [K02895]
  RPL24 (114490466): large subunit ribosomal protein L24e [K02896]
  RSL24D1 (114492535): large subunit ribosomal protein L24e [K02896]
  118498547: large subunit ribosomal protein L24e [K02896]
  114498695: large subunit ribosomal protein L26e [K02898]
  RPL26L1 (114509543): large subunit ribosomal protein L26e [K02898]
  RPL26 (114515219): large subunit ribosomal protein L26e [K02898]
  MRPL27 (114502832): large subunit ribosomal protein L27 [K02899]
  MRPL28 (114497545): large subunit ribosomal protein L28 [K02902]
  114509646: 60S ribosomal protein L28-like [K02903]
  MRPL3 (114502059): large subunit ribosomal protein L3 [K02906]
  MRPL30 (114499320): large subunit ribosomal protein L30 [K02907]
  RPL30 (114514479): 60S ribosomal protein L30 [K02908]
  MRPL32 (114507673): large subunit ribosomal protein L32 [K02911]
  114510937: 60S ribosomal protein L32-like [K02912]
  MRPL33 (114499612): large subunit ribosomal protein L33 [K02913]
  MRPL34 (114503319): large subunit ribosomal protein L34 [K02914]
  MRPL35 (114500851): large subunit ribosomal protein L35 [K02916]
  114497039: large subunit ribosomal protein L35e [K02918]
  RPL35 (114499551): large subunit ribosomal protein L35e [K02918]
  MRPL36 (114503256): large subunit ribosomal protein L36 [K02919]
  118502267: LOW QUALITY PROTEIN: 60S ribosomal protein L36-like [K02920]
  114498855: 60S ribosomal protein L37a-like [K02921]
  114497880: 60S ribosomal protein L37-like [K02922]
  RPL37 (114504005): 60S ribosomal protein L37 [K02922]
  RPL38 (114503227): large subunit ribosomal protein L38e [K02923]
  114504241: 60S ribosomal protein L39-like [K02924]
  RPL3L (114508502): large subunit ribosomal protein L3e [K02925]
  RPL3 (114513163): large subunit ribosomal protein L3e [K02925]
  MRPL4 (114502647): large subunit ribosomal protein L4 [K02926]
  114496160: ubiquitin-like [K02927]
  114499520: LOW QUALITY PROTEIN: uncharacterized protein LOC114499520 [K02927]
  UBA52 (114502682): ubiquitin-60S ribosomal protein L40 [K02927]
  114512124: ubiquitin-60S ribosomal protein L40-like [K02927]
  114513188: ubiquitin-60S ribosomal protein L40-like [K02927]
  114495512: LOW QUALITY PROTEIN: 60S ribosomal protein L4-like [K02930]
  RPL5 (114496114): large subunit ribosomal protein L5e [K02932]
  114511201: large subunit ribosomal protein L5e [K02932]
  MRPL12 (114503276): large subunit ribosomal protein L7/L12 [K02935]
  114497089: LOW QUALITY PROTEIN: 60S ribosomal protein L7a-like [K02936]
  114503990: 60S ribosomal protein L7-like [K02937]
  RPL8 (114514576): large subunit ribosomal protein L8e [K02938]
  MRPL9 (114489175): large subunit ribosomal protein L9 [K02939]
  RPL9 (114493009): large subunit ribosomal protein L9e [K02940]
  114501300: large subunit ribosomal protein L9e [K02940]
  114490777: large subunit ribosomal protein LP0 [K02941]
  RPLP0 (114509717): large subunit ribosomal protein LP0 [K02941]
  RPLP1 (114492489): 60S acidic ribosomal protein P1 [K02942]
  114496558: 60S acidic ribosomal protein P1-like [K02942]
  114496896: 60S acidic ribosomal protein P1-like [K02942]
  RPLP2 (114499354): large subunit ribosomal protein LP2 [K02943]
  MRPS10 (114494552): small subunit ribosomal protein S10 [K02946]
  RPS10 (114494288): small subunit ribosomal protein S10e [K02947]
  MRPS11 (114488628): small subunit ribosomal protein S11 [K02948]
  RPS11 (114510976): small subunit ribosomal protein S11e [K02949]
  MRPS12 (114511159): small subunit ribosomal protein S12 [K02950]
  RPS12 (114494258): small subunit ribosomal protein S12e [K02951]
  RPS13 (114499360): small subunit ribosomal protein S13e [K02953]
  114500554: small subunit ribosomal protein S13e [K02953]
  MRPS14 (114512167): small subunit ribosomal protein S14 [K02954]
  114498764: 40S ribosomal protein S14-like [K02955]
  RPS14 (114509371): 40S ribosomal protein S14 [K02955]
  MRPS15 (114496687): small subunit ribosomal protein S15 [K02956]
  114493803: 40S ribosomal protein S15a-like [K02957]
  114498717: uncharacterized protein LOC114498717 [K02957]
  118499356: 40S ribosomal protein S15a-like [K02957]
  114498086: small subunit ribosomal protein S15e [K02958]
  RPS15 (114502688): small subunit ribosomal protein S15e [K02958]
  MRPS16 (114497404): small subunit ribosomal protein S16 [K02959]
  RPS16 (114510988): small subunit ribosomal protein S16e [K02960]
  MRPS17 (114497982): small subunit ribosomal protein S17 [K02961]
  RPS17 (114488544): small subunit ribosomal protein S17e [K02962]
  MRPS18C (114492716): small subunit ribosomal protein S18 [K02963]
  MRPS18A (114495571): small subunit ribosomal protein S18 [K02963]
  114505000: small subunit ribosomal protein S18 [K02963]
  RPS18 (114495133): small subunit ribosomal protein S18e [K02964]
  114507007: small subunit ribosomal protein S19e [K02966]
  RPS19 (114511632): small subunit ribosomal protein S19e [K02966]
  MRPS2 (114511535): small subunit ribosomal protein S2 [K02967]
  114494184: 40S ribosomal protein S20-like [K02969]
  RPS20 (114514605): 40S ribosomal protein S20 [K02969]
  MRPS21 (114488859): small subunit ribosomal protein S21 [K02970]
  RPS21 (114506710): small subunit ribosomal protein S21e [K02971]
  114496537: small subunit ribosomal protein S23e [K02973]
  RPS23 (114498261): small subunit ribosomal protein S23e [K02973]
  114495335: 40S ribosomal protein S24-like [K02974]
  114507522: 40S ribosomal protein S24-like [K02974]
  114497783: ubiquitin-like [K02977]
  RPS27A (114499254): ubiquitin-40S ribosomal protein S27a [K02977]
  RPS28 (114503260): small subunit ribosomal protein S28e [K02979]
  RPS29 (114492657): 40S ribosomal protein S29 [K02980]
  118498028: 40S ribosomal protein S29-like [K02980]
  114492077: LOW QUALITY PROTEIN: 40S ribosomal protein S2-like [K02981]
  114493266: LOW QUALITY PROTEIN: 40S ribosomal protein S2-like [K02981]
  RPS2 (114500143): 40S ribosomal protein S2 [K02981]
  FAU (114499321): small subunit ribosomal protein S30e [K02983]
  114505265: LOW QUALITY PROTEIN: 40S ribosomal protein S3a-like [K02984]
  114505675: 40S ribosomal protein S3a-like [K02984]
  114507593: LOW QUALITY PROTEIN: 40S ribosomal protein S3a-like [K02984]
  114491833: small subunit ribosomal protein S3e [K02985]
  RPS3 (114500129): small subunit ribosomal protein S3e [K02985]
  114507696: 40S ribosomal protein S4, X isoform-like [K02987]
  MRPS5 (114501647): small subunit ribosomal protein S5 [K02988]
  RPS5 (114511698): small subunit ribosomal protein S5e [K02989]
  MRPS6 (118498650): small subunit ribosomal protein S6 [K02990]
  114505282: 40S ribosomal protein S6-like [K02991]
  MRPS7 (114503196): small subunit ribosomal protein S7 [K02992]
  RPS7 (114499886): small subunit ribosomal protein S7e [K02993]
  RPS8 (114497576): small subunit ribosomal protein S8e [K02995]
  MRPS9 (114499750): small subunit ribosomal protein S9 [K02996]
  RPS9 (114511519): small subunit ribosomal protein S9e [K02997]
  RPSA (114502008): small subunit ribosomal protein SAe [K02998]
  RACK1 (114509569): receptor of activated protein C kinase 1 [K14753]
  MRPL58 (114503401): peptidyl-tRNA hydrolase ICT1, mitochondrial isoform X1 [K15033; EC 3.1.1.29]
  MRPS18B (114494453): small subunit ribosomal protein S18b, mitochondrial [K16174]
  AURKAIP1 (114497549): aurora kinase A-interacting protein (small subunit ribosomal protein S38) [K16830]
  MRPS22 (114502143): small subunit ribosomal protein S22 [K17401]
  MRPS23 (114503238): small subunit ribosomal protein S23 [K17402]
  MRPS25 (114501753): small subunit ribosomal protein S25 [K17404]
  MRPS26 (114506627): small subunit ribosomal protein S26 [K17405]
  MRPS27 (114501373): small subunit ribosomal protein S27 [K17406]
  MRPS28 (114501517): small subunit ribosomal protein S28 [K17407]
  DAP3 (114488987): small subunit ribosomal protein S29 [K17408]
  MRPS30 (114510211): small subunit ribosomal protein S30 [K17409]
  MRPS31 (114508729): small subunit ribosomal protein S31 [K17410]
  MRPS33 (114507793): small subunit ribosomal protein S33 [K17411]
  MRPS34 (114498720): small subunit ribosomal protein S34 [K17412]
  114513178: small subunit ribosomal protein S35 [K17413]
  KGD4 (114502905): 28S ribosomal protein S36, mitochondrial [K17414]
  114507905: 28S ribosomal protein S36, mitochondrial-like [K17414]
  MRPL37 (114497388): large subunit ribosomal protein L37 [K17418]
  MRPL38 (114503009): large subunit ribosomal protein L38 [K17419]
  114489328: large subunit ribosomal protein L39 [K17420]
  MRPL39 (114490492): large subunit ribosomal protein L39 [K17420]
  MRPL41 (114502349): large subunit ribosomal protein L41 [K17422]
  MRPL42 (114513154): large subunit ribosomal protein L42 [K17423]
  MRPL43 (114496298): large subunit ribosomal protein L43 [K17424]
  MRPL44 (114495156): large subunit ribosomal protein L44 [K17425; EC 3.1.26.-]
  MRPL46 (114488616): large subunit ribosomal protein L46 [K17427]
  MRPL47 (114490471): large subunit ribosomal protein L47 [K17428]
  114490826: large subunit ribosomal protein L47 [K17428]
  MRPL48 (114498864): large subunit ribosomal protein L48 [K17429]
  MRPL49 (114499323): large subunit ribosomal protein L49 [K17430]
  MRPL50 (114503671): large subunit ribosomal protein L50 [K17431]
  MRPL51 (114512712): large subunit ribosomal protein L51 [K17432]
  MRPL52 (114492474): large subunit ribosomal protein L52 [K17433]
  MRPL54 (114502397): large subunit ribosomal protein L54 [K17435]
  MRPL55 (114515115): large subunit ribosomal protein L55 [K17436]
  PTCD3 (114500529): pentatricopeptide repeat domain-containing protein 3 (small subunit ribosomal protein S39) [K17659]
  NYN48_mgr02 (74550839): mitochondrial 12S ribosomal RNA [K26191]
  NYN48_mgr01 (74550841): mitochondrial 16S ribosomal RNA [K26192]
